Pyridoxine 5'-phosphate biosynthesis in Nitrosospira briensis

Class: Cofactor biosynthesis. Proteins placed by automatic annotation (unreviewed entries).

Sub-pathway: pyridoxine 5'-phosphate from D-erythrose 4-phosphate
Step 3 of 5: phosphoserine transaminase (EC 2.6.1.52). Genes: serC (SAMN05216386_2473, A0A1I5DYY5)
  O-phospho-L-serine + 2-oxoglutarate = 3-phosphooxypyruvate + L-glutamate [RHEA:14329]
  4-(phosphooxy)-L-threonine + 2-oxoglutarate = (R)-3-hydroxy-2-oxo-4-phosphooxybutanoate + L-glutamate [RHEA:16573]
Step 4 of 5: 4-hydroxythreonine-4-phosphate dehydrogenase (EC 1.1.1.262). Genes: pdxA (SAMN05216386_1354, A0A1I5AF38)
  4-(phosphooxy)-L-threonine + NAD(+) = 3-amino-2-oxopropyl phosphate + CO2 + NADH [RHEA:32275]
Step 5 of 5: pyridoxine 5'-phosphate synthase (EC 2.6.99.2). Genes: pdxJ (SAMN05216386_1110, A0A1I4Z9W2)
  3-amino-2-oxopropyl phosphate + 1-deoxy-D-xylulose 5-phosphate = pyridoxine 5'-phosphate + phosphate + 2 H2O + H(+) [RHEA:15265]
